ecModel (Yeast-Species-GEMs, ec_Saccharomyces_cerevisiae_GEM): Longevity regulating pathway - multiple species
Organism: Saccharomyces cerevisiae S288C
10 reactions and 9 genes.

1. adenylate cyclase (No1)
   ATP + 8.1699e-06 prot_P08678 → 3',5'-cyclic AMP + diphosphate  (cytoplasm)
   Genes: CYR1 [YJL005W]

2. catalase (No1)
   2 hydrogen peroxide + 2.2222e-09 prot_P06115 → 2 H2O + oxygen  (cytoplasm)
   Genes: CTT1 [YGR088W]

3. catalase (No1)
   2 hydrogen peroxide [peroxisome] + 2.2222e-09 prot_P15202 [cytoplasm] → 2 H2O [peroxisome] + oxygen [peroxisome]
   Genes: CTA1 [YDR256C]

4. NAD nucleosidase nuclear (arm)
   H2O + NAD → pmet_r_0767  (nucleus)
   Genes: SIR2 [YDL042C] or HST4 [YDR191W] or HST1 [YOL068C] or HST3 [YOR025W] or HST2 [YPL015C]

5. NAD nucleosidase nuclear (No1)
   pmet_r_0767 [nucleus] + 1.7253e-06 prot_P06700 [cytoplasm] → ADP-ribose [nucleus] + H+ [nucleus] + nicotinamide [nucleus]
   Genes: SIR2 [YDL042C]

6. NAD nucleosidase nuclear (No2)
   pmet_r_0767 [nucleus] + 1.7253e-06 prot_P53688 [cytoplasm] → ADP-ribose [nucleus] + H+ [nucleus] + nicotinamide [nucleus]
   Genes: HST4 [YDR191W]

7. NAD nucleosidase nuclear (No3)
   pmet_r_0767 [nucleus] + 1.7253e-06 prot_P53685 [cytoplasm] → ADP-ribose [nucleus] + H+ [nucleus] + nicotinamide [nucleus]
   Genes: HST1 [YOL068C]

8. NAD nucleosidase nuclear (No4)
   pmet_r_0767 [nucleus] + 1.7253e-06 prot_P53687 [cytoplasm] → ADP-ribose [nucleus] + H+ [nucleus] + nicotinamide [nucleus]
   Genes: HST3 [YOR025W]

9. NAD nucleosidase nuclear (No5)
   pmet_r_0767 [nucleus] + 1.7253e-06 prot_P53686 [cytoplasm] → ADP-ribose [nucleus] + H+ [nucleus] + nicotinamide [nucleus]
   Genes: HST2 [YPL015C]

10. nicotinamidase (No1)
   H2O + nicotinamide + 7.3099e-05 prot_P53184 → ammonium + nicotinate  (cytoplasm)
   Genes: PNC1 [YGL037C]

Genes: CYR1, CTT1, CTA1, SIR2, HST4, HST1, HST3, HST2, PNC1